TRBV19: predicted functional interactions
Reactome functional interaction network. Organism: Homo sapiens.

- TRBV19 has a predicted functional interaction (classifier score) with CCR5 (0.89), CD2 (0.94), CD247 (0.90), CD3D (0.90), CD3E (0.90), CD3G (0.91), CD40LG (0.93), CD8A (0.92), FCRL6 (0.89), IL12RB1 (0.94), ITK (0.90), LCK (0.92), PDCD1 (0.89), PTPRC (0.94), SH2D1A (0.90), SIT1 (0.90), SLAMF1 (0.90), SLAMF6 (0.94), SLAMF7 (0.89), SPN (0.89), THEMIS (0.92), TRAC (0.93), TRAT1 (0.90), TRAV1-2 (0.90), TRAV12-1 (0.96), TRAV12-2 (0.96), TRAV12-3 (0.93), TRAV13-1 (0.97), TRAV13-2 (0.92), TRAV14DV4 (0.91), TRAV16 (0.89), TRAV17 (0.94), TRAV19 (0.90), TRAV2 (0.94), TRAV21 (0.92), TRAV22 (0.88), TRAV26-1 (0.91), TRAV29DV5 (0.92), TRAV3 (0.97), TRAV4 (0.92), TRAV5 (0.93), TRAV6 (0.89), TRAV8-1 (0.90), TRAV8-2 (0.96), TRAV8-3 (0.94), TRAV8-4 (0.95), TRAV8-6 (0.94), TRAV9-2 (0.94), TRBC1 (0.95), TRBC2 (0.93), TRBV10-3 (0.92), TRBV11-2 (0.93), TRBV18 (0.94), TRBV2 (0.95), TRBV20-1 (0.96), TRBV24-1 (0.88), TRBV27 (0.91), TRBV28 (0.97), TRBV29-1 (0.96), TRBV3-1 (0.95), TRBV30 (0.88), TRBV4-1 (0.94), TRBV4-2 (0.96), TRBV5-1 (0.96), TRBV5-4 (0.88), TRBV5-6 (0.93), TRBV6-1 (0.90), TRBV6-5 (0.95), TRBV6-6 (0.93), TRBV7-6 (0.91), TRBV7-9 (0.94), TRBV9 (0.95), TRGC2 (0.90), ZAP70 (0.90).